Gut microbiome atlas model msp_0850: Cysteine and methionine metabolism
Organism: unclassified Clostridiales 5 (metagenomic species pangenome msp_0850)
27 reactions.
The model file names no subsystems; reactions are grouped by the subsystem or pathway that their identifiers have in BiGG, VMH, KEGG or MetaCyc, so a group may be only a fragment of its pathway.

1. serine O-acetyltransferase (rxn00423), EC 2.3.1.30
   Acetyl-CoA + L-Serine -> CoA + O-Acetyl-L-serine  (cytosol)

2. O3-Acetyl-L-serine acetate-lyase (adding hydrogen sulfide) (rxn00649), EC 2.5.1.47, 2.5.1.65, 4.2.99.8
   H2S + O-Acetyl-L-serine -> Acetate + H+ + L-Cysteine  (cytosol)

3. L-Cysteine L-homocysteine-lyase (deaminating) (rxn00566), EC 4.1.99.1, 4.4.1.1, 4.4.1.8
   H2O + L-Cysteine -> NH3 + Pyruvate + H2S  (cytosol)

4. L-Cystine Lysteine-lyase (deaminating) (rxn01735), EC 4.4.1.1, 4.4.1.8
   H2O + L-Cystine <-> NH3 + Pyruvate + Thiocysteine  (cytosol)

5. O-Acetyl-L-homoserine acetate-lyase (adding methanethiol) (rxn00952), EC 2.5.1.49, 4.2.99.8, 4.2.99.10
   H2S + O-Acetyl-L-homoserine -> Acetate + H+ + Homocysteine  (cytosol)

6. S-Adenosyl-L-homocysteine hydrolase (rxn00141), EC 3.3.1.1
   Adenosine + Homocysteine -> H2O + S-Adenosyl-homocysteine  (cytosol)

7. S-Adenosyl-L-homocysteine homocysteinylribohydrolase (rxn00143), EC 3.2.2.9
   H2O + S-Adenosyl-homocysteine <-> Adenine + S-Ribosylhomocysteine  (cytosol)

8. Methylthioadenosine methylthioribohydrolase (rxn01021), EC 3.2.2.16, 3.2.2.9
   H2O + 5-Methylthioadenosine <-> Adenine + 5-Methylthio-D-ribose  (cytosol)

9. 5'-Methylthioadenosine:orthophosphate (rxn01022), EC 2.4.2.28
   Phosphate + H+ + 5-Methylthioadenosine <-> Adenine + methylthioribose-1-phosphate  (cytosol)

10. 5-Methylthio-5-deoxy-D-ribose-1-phosphate ketol-isomerase (rxn03057), EC 5.3.1.23
   methylthioribose-1-phosphate <-> methylthioribulose-1-phosphate  (cytosol)

11. S-Methyl-5-thio-D-ribulose-1-phosphate hydro-lyase (rxn05104), EC 4.2.1.109
   methylthioribulose-1-phosphate -> H2O + 2,3-diketo5-methylthio-1-phosphopentane  (cytosol)

12. 2,3-diketo-5-methylthiopentyl-1-phosphate enolase (rxn05105), EC 3.1.3.77
   2,3-diketo5-methylthio-1-phosphopentane <-> H+ + 2-Hydroxy-3-keto-5-methylthiopentenyl-1-phosphate  (cytosol)

13. 2-hydroxy-3-keto-5-methylthiopentenyl-1-phosphate phophatase (rxn05106), EC 3.1.3.77
   H2O + 2-Hydroxy-3-keto-5-methylthiopentenyl-1-phosphate -> Phosphate + H+ + 1,2-dihydroxy-3-keto-5-methylthiopentene  (cytosol)

14. 1,2-dihydroxy-5-(methylthio)pent-1-en-3-one:oxygen oxidoreductase (rxn05092), EC 1.13.11.54
   O2 + 1,2-dihydroxy-3-keto-5-methylthiopentene -> Formate + H+ + 4-methylthio 2-oxobutyrate  (cytosol)

15. 2-keto-4-methylthiobutyrate transamination (rxn05108), EC 2.6.1.5, 2.6.1.57
   L-Glutamate + 4-methylthio 2-oxobutyrate <-> 2-Oxoglutarate + L-Methionine  (cytosol)

16. L-Cysteine:2-oxoglutarate aminotransferase (rxn00647), EC 2.6.1.3, 2.6.1.1
   2-Oxoglutarate + L-Cysteine <-> L-Glutamate + Mercaptopyruvate  (cytosol)

17. L-Cysteate:2-oxoglutarate aminotransferase (rxn01757), EC 2.6.1.1
   2-Oxoglutarate + L-Cysteate <-> L-Glutamate + 3-Sulfopyruvate  (cytosol)

18. 3-Sulfino-L-alanine:2-oxoglutarate aminotransferase (rxn01906), EC 2.6.1.1
   L-Glutamate + 3-Sulfinopyruvate -> 2-Oxoglutarate + 3-Sulfinoalanine  (cytosol)

19. (R)-2-hydroxyacid:NAD+ oxidoreductase (rxn04934), EC 1.1.1.272
   NADH + H+ + 3-Sulfopyruvate -> NAD + (2R)-3-Sulfolactate  (cytosol)

20. ATP:L-methione S-adenosyltransferase (rxn00126), EC 2.5.1.6
   H2O + ATP + L-Methionine <-> Phosphate + PPi + S-Adenosyl-L-methionine  (cytosol)

21. S-Adenosyl-L-methionine carboxy-lyase (rxn00127), EC 4.1.1.50
   S-Adenosyl-L-methionine + H+ -> CO2 + S-Adenosylmethioninamine  (cytosol)

22. S-Adenosylmethioninamine:putrescine 3-aminopropyltransferase (rxn01406), EC 2.5.1.16
   Putrescine + S-Adenosylmethioninamine -> H+ + 5-Methylthioadenosine + Spermidine  (cytosol)

23. S-Adenosyl-L-methionine:DNA (cytosine-5-)-methyltransferase (rxn06799), EC 2.1.1.37
   S-Adenosyl-L-methionine + DNA cytosine -> S-Adenosyl-homocysteine + H+ + DNA 5-methylcytosine  (cytosol)

24. 5-Methyltetrahydrofolate:L-homocysteine S-methyltransferase (rxn00693), EC 2.1.1.13, 2.1.1.14
   5-Methyltetrahydrofolate + Homocysteine -> L-Methionine + Tetrahydrofolate  (cytosol)

25. L-Cysteine:oxygen oxidoreductase (rxn00645), EC 1.13.11.20
   O2 + L-Cysteine -> H+ + 3-Sulfinoalanine  (cytosol)

26. O-Acetyl-L-homoserine acetate-lyase (adding methanethiol) (rxn06078), EC 2.5.1.49
   H2S2O3 + O-Acetyl-L-homoserine + trdrd -> Acetate + Sulfite + Homocysteine + trdox  (cytosol)

27. L-cysteate bisulfite-lyase (deaminating) (rxn07450), EC 4.4.1.25
   H2O + L-Cysteate -> NH3 + Pyruvate + Sulfite  (cytosol)